Pathway: Prostate cancer - Mandrillus leucophaeus (drill)
KEGG pathway mleu05215
Organism: Mandrillus leucophaeus (drill) (Eukaryotes > Animals > Mammals > Primates)
The steps and any description are KEGG's general ones. This genome's genes are matched to them by orthology.
Class: Human Diseases > Cancer: specific types

Interactions and regulation (reference wiring, genes placed by orthology)
Key: -> activation, -| inhibition, => induced expression, =| repressed expression, --- binding, -+- dissociation, ..> indirect effect, -/- lost interaction, ... state change.
GSTP1 -/- 2-Amino-1-methyl-6-phenylimidazo[4,5-b]pyridine
CDKN1B -/- the complex of CDK2 + CCNE2/CCNE1
the complex of CDK2 + CCNE2/CCNE1 phosphorylates RB1
PTEN -/- Phosphatidylinositol-3,4,5-trisphosphate
E2F1/E2F2/E2F3 -+- RB1
EGF group (EGF, PDGFA, PDGFB, INS, PDGFC, PDGFD, IGF1, TGFA) -> EGFR group (EGFR, PDGFRA, ERBB2, INSRR, IGF1R, PDGFRB, FGFR2, 105548990 [FGFR1])
EGFR group -> PIK3CA group (PIK3CA, PIK3CD, PIK3CB, PIK3R3, PIK3R1, PIK3R2); GRB2
PIK3CA group -> PDPK1; AKT3/AKT1/AKT2 via Phosphatidylinositol-3,4,5-trisphosphate
PDPK1 -> AKT3/AKT1/AKT2 (phosphorylation)
AKT3/AKT1/AKT2 -> MDM2; CHUK/IKBKB/IKBKG; MTOR (phosphorylation)
AKT3/AKT1/AKT2 -| CASP9; BAD; FOXO1; CDKN1A; CDKN1B; GSK3B (phosphorylation)
CHUK/IKBKB/IKBKG phosphorylates NFKBIA
MDM2 -| TP53
GSK3B -| ATF4 group (ATF4, CREB1, CREB5, CREB3L3, CREB3, CREB3L2, CREB3L4, CREB3L1); CTNNB1 (phosphorylation)
ATF4 group -| EP300/CREBBP
EP300/CREBBP -/- TP53
CTNNB1 -| EP300/CREBBP
CTNNB1 -> TCF7 group (TCF7, TCF7L1, TCF7L2, LEF1)
TCF7 group => CCND1
GRB2 -> SOS1/SOS2
SOS1/SOS2 -> HRAS/KRAS/NRAS
HRAS/KRAS/NRAS -> BRAF/RAF1/ARAF
BRAF/RAF1/ARAF -> MAP2K1/MAP2K2 (phosphorylation)
MAP2K1/MAP2K2 -> MAPK3/MAPK1 (phosphorylation)
MAPK3/MAPK1 ..> AR
AR => KLK3
NFKB1/RELA -+- NFKBIA
NFKB1/RELA => BCL2
Dihydrotestosterone -> the complex of AR + HSP90AB1/HSP90AA1/HSP90B1
the complex of AR + HSP90AB1/HSP90AA1/HSP90B1 -> AR
Testosterone -> the complex of AR + HSP90AB1/HSP90AA1/HSP90B1
Progesterone/Flutamide/Estradiol-17beta -> the complex of AR + HSP90AB1/HSP90AA1/HSP90B1

Genes
PIK3CA (105539923): phosphatidylinositol 4,5-bisphosphate 3-kinase catalytic subunit alpha isoform [K00922; EC 2.7.1.153]
PIK3CD (105549588): phosphatidylinositol 4,5-bisphosphate 3-kinase catalytic subunit delta isoform [K00922; EC 2.7.1.153]
PIK3CB (105552763): phosphatidylinositol 4,5-bisphosphate 3-kinase catalytic subunit beta isoform [K00922; EC 2.7.1.153]
PTEN (105546962): phosphatidylinositol 3,4,5-trisphosphate 3-phosphatase and dual-specificity protein phosphatase PTEN [K01110; EC 3.1.3.16, 3.1.3.48, 3.1.3.67]
PLAT (105554917): tissue plasminogen activator [K01343; EC 3.4.21.68]
PLAU (105547510): urokinase plasminogen activator [K01348; EC 3.4.21.73]
KLK3 (105528939): semenogelase [K01351; EC 3.4.21.77]
MMP3 (105542745): stromelysin-1 [K01394; EC 3.4.24.17]
MMP9 (105542292): matrix metalloproteinase-9 [K01403; EC 3.4.24.35]
CTNNB1 (105542652): catenin beta-1 isoform X1 [K02105]
BAD (105549098): bcl2-associated agonist of cell death [K02158]
BCL2 (105535165): apoptosis regulator Bcl-2 isoform X1 [K02161]
CDK2 (105531943): cyclin-dependent kinase 2 isoform X1 [K02206; EC 2.7.11.22]
NFKB1 (105548314): nuclear factor NF-kappa-B p105 subunit isoform X1 [K02580]
TCF7 (105531321): transcription factor 7 isoform X1 [K02620]
PIK3R3 (105531763): phosphatidylinositol 3-kinase regulatory subunit gamma isoform X1 [K02649]
PIK3R1 (105543389): phosphatidylinositol 3-kinase regulatory subunit alpha isoform X1 [K02649]
PIK3R2 (105547376): phosphatidylinositol 3-kinase regulatory subunit beta [K02649]
HRAS (105549333): GTPase HRas isoform X1 [K02833]
GSK3B (105544615): glycogen synthase kinase-3 beta isoform X1 [K03083; EC 2.7.11.26]
SOS1 (105551898): son of sevenless homolog 1 [K03099]
SOS2 (105553627): son of sevenless homolog 2 [K03099]
HSP90AB1 (105544357): heat shock protein HSP 90-beta isoform X1 [K04079]
HSP90AA1 (105547864): heat shock protein HSP 90-alpha [K04079]
EGF (105532399): pro-epidermal growth factor isoform X1 [K04357]
PDGFA (105537884): platelet-derived growth factor subunit A [K04359]
EGFR (105529594): epidermal growth factor receptor [K04361; EC 2.7.10.1]
105548990: fibroblast growth factor receptor 1 [K04362; EC 2.7.10.1]
PDGFRA (105529382): platelet-derived growth factor receptor alpha isoform X1 [K04363; EC 2.7.10.1]
GRB2 (105538707): growth factor receptor-bound protein 2 isoform X1 [K04364]
BRAF (105550515): serine/threonine-protein kinase B-raf [K04365; EC 2.7.11.1]
RAF1 (105542175): RAF proto-oncogene serine/threonine-protein kinase isoform X1 [K04366; EC 2.7.11.1]
MAP2K1 (105530797): dual specificity mitogen-activated protein kinase kinase 1 [K04368; EC 2.7.12.2]
MAP2K2 (105530027): dual specificity mitogen-activated protein kinase kinase 2 [K04369; EC 2.7.12.2]
MAPK3 (105541405): mitogen-activated protein kinase 3 isoform X1 [K04371; EC 2.7.11.24]
MAPK1 (105544764): mitogen-activated protein kinase 1 [K04371; EC 2.7.11.24]
ATF4 (105538852): cyclic AMP-dependent transcription factor ATF-4 isoform X1 [K04374]
IL1R2 (105531619): interleukin-1 receptor type 2 [K04387]
CASP9 (105549432): caspase-9 isoform X1 [K04399; EC 3.4.22.62]
TP53 (105549866): cellular tumor antigen p53 isoform X1 [K04451]
AKT3 (105540494): RAC-gamma serine/threonine-protein kinase isoform X1 [K04456; EC 2.7.11.1]
AKT1 (105541755): RAC-alpha serine/threonine-protein kinase [K04456; EC 2.7.11.1]
AKT2 (105542359): RAC-beta serine/threonine-protein kinase [K04456; EC 2.7.11.1]
CHUK (105537745): inhibitor of nuclear factor kappa-B kinase subunit alpha [K04467; EC 2.7.11.10]
TCF7L1 (105528862): transcription factor 7-like 1 [K04490]
TCF7L2 (105530146): transcription factor 7-like 2 isoform X1 [K04491]
LEF1 (105546575): lymphoid enhancer-binding factor 1 isoform X1 [K04492]
EP300 (105538831): histone acetyltransferase p300 isoform X1 [K04498; EC 2.3.1.48]
CREBBP (105541509): CREB-binding protein [K04498; EC 2.3.1.48]
CCND1 (105544506): G1/S-specific cyclin-D1 [K04503]
INS (105545324): insulin isoform X1 [K04526]
GRM1 (105535378): metabotropic glutamate receptor 1 [K04603]
GRM5 (105543126): metabotropic glutamate receptor 5 [K04604]
NFKBIA (105550156): NF-kappa-B inhibitor alpha isoform X1 [K04734]
RELA (105528449): transcription factor p65 isoform X1 [K04735]
ERBB2 (105553066): receptor tyrosine-protein kinase erbB-2 [K05083; EC 2.7.10.1]
INSRR (105548668): insulin receptor-related protein [K05086; EC 2.7.10.1]
IGF1R (105531828): insulin-like growth factor 1 receptor [K05087; EC 2.7.10.1]
PDGFRB (105543434): platelet-derived growth factor receptor beta isoform X1 [K05089; EC 2.7.10.1]
FGFR2 (105554550): fibroblast growth factor receptor 2 isoform X1 [K05093; EC 2.7.10.1]
PDGFC (105532330): platelet-derived growth factor C [K05450]
PDGFD (105542755): platelet-derived growth factor D [K05450]
IGF1 (105530906): insulin-like growth factor I isoform X1 [K05459]
CREB1 (105549382): cyclic AMP-responsive element-binding protein 1 isoform X1 [K05870]
PDPK1 (105541556): LOW QUALITY PROTEIN: 3-phosphoinositide-dependent protein kinase 1 [K06276; EC 2.7.11.1]
RB1 (105552849): retinoblastoma-associated protein [K06618]
E2F3 (105552485): transcription factor E2F3 [K06620]
CDKN1B (105549206): cyclin-dependent kinase inhibitor 1B isoform X1 [K06624]
CDKN1A (105544234): LOW QUALITY PROTEIN: cyclin-dependent kinase inhibitor 1 [K06625]
CCNE2 (105538723): G1/S-specific cyclin-E2 isoform X1 [K06626]
CCNE1 (105550361): G1/S-specific cyclin-E1 isoform X1 [K06626]
MDM2 (105537114): E3 ubiquitin-protein ligase Mdm2 isoform X1 [K06643; EC 2.3.2.27]
FOXO1 (105546932): forkhead box protein O1 [K07201]
MTOR (105551388): serine/threonine-protein kinase mTOR [K07203; EC 2.7.11.1]
IKBKB (105554929): inhibitor of nuclear factor kappa-B kinase subunit beta [K07209; EC 2.7.11.10]
IKBKG (105534277): LOW QUALITY PROTEIN: NF-kappa-B essential modulator [K07210]
KRAS (105550009): GTPase KRas [K07827]
NRAS (105554356): GTPase NRas isoform X1 [K07828]
AR (105540039): androgen receptor [K08557]
TGFA (105529939): protransforming growth factor alpha isoform X1 [K08774]
ARAF (105541693): serine/threonine-protein kinase A-Raf [K08845; EC 2.7.11.1]
CREB5 (105533710): cyclic AMP-responsive element-binding protein 5 isoform X1 [K09047]
CREB3L3 (105530028): LOW QUALITY PROTEIN: cyclic AMP-responsive element-binding protein 3-like protein 3 [K09048]
CREB3 (105539715): cyclic AMP-responsive element-binding protein 3 [K09048]
CREB3L2 (105550535): cyclic AMP-responsive element-binding protein 3-like protein 2 [K09048]
CREB3L4 (105554054): cyclic AMP-responsive element-binding protein 3-like protein 4 [K09048]
CREB3L1 (105554841): cyclic AMP-responsive element-binding protein 3-like protein 1 [K09048]
ZEB1 (105537664): zinc finger homeobox protein 1 [K09299]
E2F2 (105538086): transcription factor E2F2 [K09389]
ERG (105542562): transcriptional regulator ERG [K09435]
HSP90B1 (105536204): endoplasmin [K09487]
TMPRSS2 (105542593): transmembrane protease serine 2 [K09633; EC 3.4.21.122]
SRD5A2 (105537625): 3-oxo-5-alpha-steroid 4-dehydrogenase 2 [K12344; EC 1.3.1.22]
FOLR2 (105549234): folate receptor beta isoform X1 [K13649]
FOLR3 (105549237): folate receptor gamma [K13649]
FOLR1 (105549266): folate receptor alpha [K13649]
FOLH1B (105543123): putative N-acetylated-alpha-linked acidic dipeptidase [K14592; EC 3.4.17.21]
SLC19A1 (105555503): solute carrier family 19 (folate transporter), member 1 [K14609]
SLC46A1 (105552040): MFS transporter, PCFT/HCP family, solute carrier family 46 (folate transporter), member 1 [K14613]
ETV5 (105541047): ets translocation variant 5 [K15593]
SPINT1 (105546217): Kunitz-type protease inhibitor 1 [K15619]
PDGFB (105538858): platelet-derived growth factor subunit B [K17386]
E2F1 (105528432): transcription factor E2F1 [K17454]
GSTP1 (105544479): glutathione S-transferase P isoform X1 [K23790; EC 2.5.1.18]
